MapMan bin: Photosynthesis > calvin cycle > ribulose-1,5-bisphosphat carboxylase/oxygenase (RuBisCo) activity > RuBisCo assembly > assembly factor (BSD2)
Species: Oropetium thomaeum
Database: MapMan bin assignment (PLAZA 5.0)
Identifier: 1.2.1.2.7
Parent bin: Photosynthesis > calvin cycle > ribulose-1,5-bisphosphat carboxylase/oxygenase (RuBisCo) activity > RuBisCo assembly

Genes assigned to this bin (1):
- Ot_Chr2_g06753
